Clusters of the STRING functional association network
Organism: Trifolium pratense
Each line gives the genes, then the name.

L195_g057533, L195_g035823, L195_g017275, L195_g020353, L195_g023064, L195_g024959, L195_g025099, L195_g001369, L195_g002496, L195_g003046, L195_g003451, L195_g011320 -> ANK repeat
L195_g057533, L195_g035823, L195_g020353, L195_g025099, L195_g011320 -> ANK repeat
L195_g017322, L195_g018239, L195_g022667, L195_g001133, L195_g003401, L195_g008687 -> Mixed, incl. KHA domain, and Protein phosphatase 1 binding
L195_g038947, L195_g043969, L195_g017272, L195_g024927, L195_g025698 -> Mixed, incl. RIN4, pathogenic type III effector avirulence factor Avr cleavage site, and Oxidoreductase activity, acting on a sulfur group of donors, disulfide as acceptor
L195_g048472, L195_g052709, L195_g053549, L195_g054356, L195_g029193, L195_g029628, L195_g029665, L195_g029723, L195_g030599, L195_g030620, L195_g039349, L195_g044655, L195_g045477, L195_g015977, L195_g016259, L195_g016278, L195_g018494, L195_g020463, L195_g020825, L195_g026587, L195_g001561, L195_g004738, L195_g004736, L195_g008951, L195_g009203, L195_g009498, L195_g011102, L195_g013063, L195_g013590 -> Mixed, incl. Contractile ring, and Possible plasma membrane-binding motif in junctophilins, PIP-5-kinases and protein kinases.
L195_g052709, L195_g029193, L195_g029628, L195_g029665, L195_g029723, L195_g030599, L195_g030620, L195_g039349, L195_g044655, L195_g045477, L195_g015977, L195_g016259, L195_g016278, L195_g018494, L195_g020463, L195_g020825, L195_g004738, L195_g004736, L195_g008951, L195_g009203, L195_g009498, L195_g011102, L195_g013063, L195_g013590 -> Contractile ring, and Possible plasma membrane-binding motif in junctophilins, PIP-5-kinases and protein kinases.
L195_g052709, L195_g029628, L195_g029723, L195_g030599, L195_g039349, L195_g045477, L195_g016278, L195_g004738, L195_g004736, L195_g009203, L195_g013063, L195_g013590 -> Contractile ring, and Extrinsic component of plastid membrane
L195_g052709, L195_g029628, L195_g029723, L195_g030599, L195_g016278, L195_g009203, L195_g013063 -> Mixed, incl. Extrinsic component of plastid membrane, and Plastid division protein PDV1/PDV2
L195_g029193, L195_g030620, L195_g044655, L195_g015977, L195_g016259, L195_g018494, L195_g020463, L195_g020825, L195_g008951, L195_g011102 -> Tubulin-like protein FtsZ/CetZ, and Positive regulation of long-day photoperiodism, flowering
L195_g029193, L195_g030620, L195_g016259, L195_g018494, L195_g020463 -> Tubulin-like protein FtsZ/CetZ, and Positive regulation of long-day photoperiodism, flowering
L195_g052903, L195_g027016, L195_g029827, L195_g030019, L195_g032398, L195_g033579, L195_g035293, L195_g037000, L195_g040901, L195_g041430, L195_g042588, L195_g043616, L195_g045077, L195_g016790, L195_g016818, L195_g016990, L195_g018576, L195_g020497, L195_g021300, L195_g022537, L195_g023514, L195_g024005, L195_g026749, L195_g000318, L195_g000432, L195_g003263, L195_g005232, L195_g005283, L195_g009084, L195_g009490, L195_g006233, L195_g012535, L195_g014082, L195_g014387, L195_g014895 -> Mixed, incl. Actin filament depolymerization, and F-actin capping protein complex
L195_g029827, L195_g030019, L195_g033579, L195_g035293, L195_g037000, L195_g040901, L195_g041430, L195_g042588, L195_g043616, L195_g016790, L195_g016818, L195_g016990, L195_g018576, L195_g020497, L195_g021300, L195_g022537, L195_g023514, L195_g024005, L195_g026749, L195_g000318, L195_g000432, L195_g003263, L195_g005232, L195_g005283, L195_g009084, L195_g006233, L195_g012535, L195_g014082, L195_g014387 -> Mixed, incl. Actin filament depolymerization, and F-actin capping protein complex
L195_g030019, L195_g033579, L195_g037000, L195_g040901, L195_g042588, L195_g016790, L195_g016818, L195_g016990, L195_g018576, L195_g020497, L195_g021300, L195_g026749, L195_g000318, L195_g000432, L195_g003263, L195_g005232, L195_g005283, L195_g009084, L195_g006233, L195_g012535, L195_g014082, L195_g014387 -> Mixed, incl. Regulation of actin filament depolymerization, and ADF/Cofilin
L195_g030019, L195_g033579, L195_g037000, L195_g040901, L195_g016790, L195_g016818, L195_g018576, L195_g020497, L195_g021300, L195_g000318, L195_g000432, L195_g003263, L195_g009084, L195_g006233, L195_g012535, L195_g014082, L195_g014387 -> Mixed, incl. F-actin capping protein complex, and Actin filament depolymerization
L195_g037000, L195_g040901, L195_g018576, L195_g020497, L195_g021300, L195_g000318, L195_g003263, L195_g009084, L195_g006233, L195_g012535, L195_g014387 -> Mixed, incl. F-actin capping protein complex, and Positive regulation of actin filament depolymerization
L195_g040901, L195_g018576, L195_g000318, L195_g003263, L195_g012535 -> Actin capping, and Positive regulation of actin filament depolymerization
L195_g037000, L195_g020497, L195_g009084, L195_g006233, L195_g014387 -> F-actin capping protein complex, and Positive regulation of actin filament depolymerization
L195_g050512, L195_g027520, L195_g028073, L195_g028301, L195_g032694, L195_g032804, L195_g033642, L195_g033789, L195_g036148, L195_g037576, L195_g044198, L195_g018891, L195_g019382, L195_g021492, L195_g025206, L195_g000346, NAP1, NAP1-2, L195_g000478, L195_g001320, L195_g001408, L195_g001443, L195_g001533, L195_g005550, L195_g008552, L195_g009055, L195_g010098, L195_g010425, L195_g011407, L195_g012625 -> RHO GTPases Activate WASPs and WAVEs, and SH3 domain binding
L195_g050512, L195_g028073, L195_g032694, L195_g032804, L195_g033789, L195_g036148, L195_g037576, L195_g018891, L195_g019382, L195_g021492, L195_g025206, L195_g000346, NAP1, NAP1-2, L195_g000478, L195_g001320, L195_g001408, L195_g001443, L195_g001533, L195_g005550, L195_g008552, L195_g009055, L195_g010425, L195_g011407, L195_g012625 -> RHO GTPases Activate WASPs and WAVEs, and Arp2/3 complex, 34 kD subunit p34-Arc
L195_g050512, L195_g032694, L195_g032804, L195_g033789, L195_g036148, L195_g037576, L195_g018891, L195_g019382, L195_g025206, NAP1, L195_g000478, L195_g001533, L195_g005550, L195_g008552, L195_g011407, L195_g012625 -> Arp2/3 complex-mediated actin nucleation, and Signaling by VEGF
L195_g050512, L195_g032694, L195_g036148, L195_g018891, L195_g019382, L195_g025206, L195_g000478, L195_g001533, L195_g005550, L195_g008552, L195_g011407 -> Arp2/3 complex-mediated actin nucleation
L195_g050512, L195_g036148, L195_g019382, L195_g025206, L195_g005550 -> Arp2/3 complex-mediated actin nucleation
L195_g021492, NAP1-2, L195_g001320, L195_g001408, L195_g009055, L195_g010425 -> RAC3 GTPase cycle, and ABI family
profilin, L195_g051510, profilin-2, L195_g056437, L195_g027396, L195_g029206, L195_g031235, L195_g039209, L195_g040257, L195_g043600, L195_g044000, L195_g015940, L195_g017025, L195_g020164, L195_g020930, L195_g021046, L195_g023083, L195_g024539, L195_g025854, L195_g025969, profilin-3, profilin-4, L195_g005298, L195_g005397, L195_g007473, L195_g009011, L195_g009044, L195_g009208, L195_g010618, L195_g011397, L195_g012183, L195_g012618, L195_g013196, L195_g013706 -> Mixed, incl. Formin-like family, plant, and Actin monomer binding
profilin, L195_g051510, profilin-2, L195_g056437, L195_g029206, L195_g031235, L195_g039209, L195_g040257, L195_g043600, L195_g015940, L195_g017025, L195_g020164, L195_g020930, L195_g021046, L195_g023083, L195_g025969, profilin-3, profilin-4, L195_g005397, L195_g007473, L195_g009011, L195_g009044, L195_g009208, L195_g010618, L195_g011397, L195_g012183, L195_g012618, L195_g013196, L195_g013706 -> Mixed, incl. Formin-like family, plant, and Actin monomer binding
profilin, profilin-2, L195_g056437, L195_g031235, L195_g039209, L195_g040257, L195_g015940, L195_g017025, L195_g020164, L195_g020930, L195_g021046, profilin-3, profilin-4, L195_g005397, L195_g007473, L195_g009011, L195_g009044, L195_g009208, L195_g010618, L195_g011397, L195_g012183, L195_g012618, L195_g013196 -> Mixed, incl. Formin-like family, plant, and Actin monomer binding
profilin, profilin-2, L195_g039209, L195_g017025, L195_g020164, L195_g020930, L195_g021046, profilin-3, profilin-4, L195_g005397, L195_g009011, L195_g009044, L195_g009208, L195_g011397, L195_g012183, L195_g012618, L195_g013196 -> Formin-like family, plant, and Actin monomer binding
profilin, profilin-2, L195_g017025, L195_g020164, L195_g020930, L195_g021046, profilin-4, L195_g009011, L195_g011397, L195_g012183, L195_g012618, L195_g013196 -> Mixed, incl. Actin monomer binding, and Formin-like family, plant
L195_g020164, L195_g020930, profilin-4, L195_g011397, L195_g013196 -> Mixed, incl. Profilin, and Rho (Ras homology) subfamily of Ras-like small GTPases
L195_g048452, L195_g058912, L195_g027751, L195_g029927, L195_g035015, Rop7, L195_g042786, L195_g016055, L195_g016695, L195_g019807, L195_g020027, L195_g021362, L195_g021361, L195_g023261, L195_g023750, L195_g020297, L195_g024973, L195_g026777, L195_g000562, L195_g000779, L195_g000778, L195_g001121, L195_g002349, L195_g004734, L195_g005744, L195_g005743, L195_g006178, L195_g008332, L195_g011346, L195_g012137, L195_g014696 -> Rho protein signal transduction, and Small GTPase
L195_g048452, L195_g058912, L195_g027751, L195_g029927, L195_g035015, Rop7, L195_g042786, L195_g016055, L195_g016695, L195_g019807, L195_g020027, L195_g021362, L195_g021361, L195_g023750, L195_g020297, L195_g024973, L195_g026777, L195_g000562, L195_g001121, L195_g004734, L195_g005744, L195_g005743, L195_g006178, L195_g011346, L195_g014696 -> Mixed, incl. Rho protein signal transduction, and Small GTPase Rho
L195_g048452, L195_g035015, Rop7, L195_g016695, L195_g021362, L195_g023750, L195_g020297, L195_g001121, L195_g004734, L195_g005744, L195_g005743, L195_g006178 -> Mixed, incl. Small GTPase Rho, and Dedicator of cytokinesis
L195_g048452, Rop7, L195_g020297, L195_g001121, L195_g005743, L195_g006178 -> Dedicator of cytokinesis, and Small GTPase Rho
L195_g058912, L195_g029927, L195_g042786, L195_g019807, L195_g021361, L195_g026777 -> Mixed, incl. Rho protein signal transduction, and Regulation of endocytosis
L195_g058630, L195_g059798, L195_g061446, L195_g053564, L195_g027955, L195_g031071, L195_g031745, L195_g038719, L195_g040960, L195_g045456, L195_g016586, L195_g017413, L195_g020783, L195_g021105, L195_g022141, L195_g024549, L195_g024677, L195_g024762, L195_g025729, L195_g003371, L195_g005076, L195_g010022, L195_g012374, L195_g013865 -> Mitochondrial ribosome, and PEBP-like superfamily
L195_g050208, L195_g051296, L195_g030375, L195_g032965, L195_g037327, L195_g040023, L195_g042001, L195_g042690, L195_g045260, L195_g047189, L195_g015462, L195_g020248, L195_g020234, L195_g008865, L195_g009060, L195_g012500 -> Mixed, incl. Plasma membrane fusion, and Cell-matrix adhesion
L195_g050208, L195_g051296, L195_g030375, L195_g032965, L195_g037327, L195_g040023, L195_g042690, L195_g047189, L195_g020248, L195_g020234, L195_g012500 -> Cell-matrix adhesion, and Plasma membrane fusion
L195_g050208, L195_g051296, L195_g030375, L195_g042690, L195_g020248, L195_g012500 -> Focal adhesion, and Filamin/ABP280 repeat
L195_g058630, L195_g061446, L195_g053564, L195_g031071, L195_g031745, L195_g038719, L195_g040960, L195_g045456, L195_g016586, L195_g017413, L195_g020783, L195_g021105, L195_g022141, L195_g024549, L195_g025729, L195_g003371, L195_g005076, L195_g010022, L195_g012374 -> Mitochondrial ribosome, and Mitochondrial ribosomal subunit S27
L195_g058630, L195_g061446, L195_g053564, L195_g031071, L195_g031745, L195_g040960, L195_g045456, L195_g020783, L195_g024549, L195_g025729, L195_g003371, L195_g005076, L195_g010022 -> Mitochondrial ribosome, and Mitochondrial ribosomal subunit S27
